One subsystem of EMBL GEMs Eisenibacter elegans DSM 3317, a genome-scale metabolic model of Eisenibacter elegans DSM 3317: 20 reactions and 14 genes.
The model file names no subsystems; reactions are grouped by the subsystem or pathway that their identifiers have in BiGG, VMH, KEGG or MetaCyc, so a group may be only a fragment of its pathway.

1. Homoserine O trans acetylase, EC 2.3.1.31
   Acetyl-CoA + L-Homoserine ⇌ CoA + O Acetyl L homoserine  (cytosol)
   Genes: WP_026998865.1 or WP_081413634.1

2. O acetylhomoserine  thiol  lyase, EC 2.5.1.49
   Hydrogen sulfide + O Acetyl L homoserine → Acetate + H+ + L-Homocysteine  (cytosol)
   Genes: WP_026998586.1 or WP_026998865.1

3. Adenosylhomocysteinase, EC 3.3.1.1
   S-Adenosyl-L-homocysteine + H2O ⇌ Adenosine + L-Homocysteine  (cytosol)
   Genes: WP_026999040.1

4. Cystathionine beta synthase, EC 4.2.1.22
   L-Homocysteine + L-Serine → L-Cystathionine + H2O  (cytosol)
   Genes: WP_027000815.1

5. Cystathionine g lyase, EC 4.4.1.1
   L-Cystathionine + H2O → 2-Oxobutanoate + L-Cysteine + Ammonium  (cytosol)
   Genes: WP_026998586.1

6. Metb1, EC 2.5.1.48
   L-Cysteine + O Acetyl L homoserine → Acetate + L-Cystathionine + H+  (cytosol)
   Genes: WP_026998586.1 or WP_026998605.1

7. Cystathionine b-lyase, EC 4.4.1.8
   L-Cystathionine + H2O → L-Homocysteine + Ammonium + Pyruvate  (cytosol)
   Genes: WP_026998865.1

8. Methionine synthase, EC 2.1.1.13
   5-Methyltetrahydrofolate + L-Homocysteine → H+ + L-Methionine + 5,6,7,8-Tetrahydrofolate  (cytosol)
   Genes: WP_026999644.1 or WP_026999788.1

9. Methionine adenosyltransferase, EC 2.5.1.6
   ATP + H2O + L-Methionine → S-Adenosyl-L-methionine + Phosphate + Diphosphate  (cytosol)
   Genes: WP_026998767.1

10. Cytosine 5 methyltransferase, EC 2.1.1.37
   S-Adenosyl-L-methionine + Cytosine ⇌ S-Adenosyl-L-homocysteine + H+ + 5-Methylcytosine  (cytosol)

11. Methionine g lyase, EC 4.4.1.11
   H2O + L-Methionine → 2-Oxobutanoate + Ammonium + Methanethiol  (cytosol)
   Genes: WP_035726806.1

12. Methionine oxidation (spontaneous)
   Hydrogen peroxide + L-Methionine → H2O + L-Methionine Sulfoxide  (cytosol)
   Genes: none (spontaneous)

13. L-methionine-S-oxide reductase, EC 1.8.4.14
   L-Methionine Sulfoxide + Reduced thioredoxin → H2O + L-Methionine + Oxidized thioredoxin  (cytosol)
   Genes: WP_035727476.1

14. Methionine oxidation 2 (spontaneous)
   Hydrogen peroxide + L-Methionine → H2O + L-methionine-R-sulfoxide  (cytosol)
   Genes: none (spontaneous)

15. L-methionine-R-sulfoxide reductase, EC 1.8.4.14
   L-methionine-R-sulfoxide + Reduced thioredoxin → H2O + L-Methionine + Oxidized thioredoxin  (cytosol)
   Genes: WP_081413753.1 or (WP_026998417.1 and WP_081413753.1) or (WP_026999532.1 and WP_081413753.1)

16. METS, EC 2.1.1.13
   5-Methyltetrahydrofolate + L-Homocysteine → L-Methionine + 5,6,7,8-Tetrahydrofolate  (cytosol)
   Genes: WP_026999644.1 or WP_026999788.1

17. O-succinylhomoserine lyase (L-cysteine), EC 2.5.1.48
   L-Cysteine + O-Succinyl-L-homoserine → L-Cystathionine + H+ + Succinate  (cytosol)
   Genes: WP_026998586.1 or WP_026998605.1 or WP_026998865.1 or (WP_026998586.1 and WP_035726806.1)

18. Homoserine O-succinyltransferase, EC 2.3.1.46
   L-Homoserine + Succinyl-CoA → CoA + O-Succinyl-L-homoserine  (cytosol)

19. O-succinylhomoserine lyase (H2S), EC 2.5.1.48
   Hydrogen sulfide + O-Succinyl-L-homoserine → H+ + L-Homocysteine + Succinate  (cytosol)
   Genes: WP_026998586.1 or WP_026998605.1 or WP_026998865.1

20. O succinylhomoserine lyase  elimination   reversible, EC 4.2.99.9
   H2O + O-Succinyl-L-homoserine → 2-Oxobutanoate + H+ + Ammonium + Succinate  (cytosol)
   Genes: WP_026998586.1 or WP_026998605.1 or (WP_026998586.1 and WP_035726806.1)

Subsystem: Methionine Metabolism